Lipid metabolism > sphingolipid metabolism > sphingolipid homeostasis > ceramidase activities > alkaline ceramidase (TOD1)
Spirodela polyrhiza, MapMan bin assignment (MapMan store resource 545)

Identifier: 5.4.6.1.3
Parent bin: Lipid metabolism > sphingolipid metabolism > sphingolipid homeostasis > ceramidase activities

Genes assigned to this bin (1):
- spipo18g0032900
